# TCA / org >  transformation > TCA > pyruvate DH > E2

Organism: Physcomitrium patens
Source: MapMan bin assignment (MapMan 3, cosmoss V1.6)

Genes assigned to this bin (9):
- Pp1s154_6V6.1
- Pp1s154_6V6.2
- Pp1s223_50V6.1
- Pp1s291_55V6.1
- Pp1s2_220V6.1
- Pp1s351_30V6.1
- Pp1s78_56V6.1
- Pp1s78_56V6.2
- Pp1s83_184V6.1

Identifier: 8.1.1.2
Parent bin: TCA / org >  transformation > TCA
